Glycerolipid metabolism in Crypturellus undulatus

Class: Lipid metabolism. Proteins placed by automatic annotation (unreviewed entries).

Member: diacylglycerol kinase (ATP) (EC 2.7.1.107). Genes: Dgkh (CRYUND_R11016, A0A7K4LMG3), Dgkd_1 (CRYUND_R10754, A0A7K4LY96)
  a 1,2-diacyl-sn-glycerol + ATP = a 1,2-diacyl-sn-glycero-3-phosphate + ADP + H(+) [RHEA:10272]
  1,2-di-(9Z-octadecenoyl)-sn-glycerol + ATP = 1,2-di-(9Z-octadecenoyl)-sn-glycero-3-phosphate + ADP + H(+) [RHEA:40327]
Member: diacylglycerol kinase (ATP) (EC 2.7.1.107). Genes: Dgki (CRYUND_R09436, A0A7K4LR78)
  a 1,2-diacyl-sn-glycerol + ATP = a 1,2-diacyl-sn-glycero-3-phosphate + ADP + H(+) [RHEA:10272]
  1,2-di-(9Z-octadecenoyl)-sn-glycerol + ATP = 1,2-di-(9Z-octadecenoyl)-sn-glycero-3-phosphate + ADP + H(+) [RHEA:40327]
  1-octadecanoyl-2-(5Z,8Z,11Z,14Z-eicosatetraenoyl)-sn-glycerol + ATP = 1-octadecanoyl-2-(5Z,8Z,11Z,14Z-eicosatetraenoyl)-sn-glycero-3-phosphate + ADP + H(+) [RHEA:40323]
Member: diacylglycerol kinase (ATP) (EC 2.7.1.107). Genes: Dgkd_0 (CRYUND_R13225, A0A7K4LHY3)
  1,2-di-(9Z-octadecenoyl)-sn-glycerol + ATP = 1,2-di-(9Z-octadecenoyl)-sn-glycero-3-phosphate + ADP + H(+) [RHEA:40327]
  a 1,2-diacyl-sn-glycerol + ATP = a 1,2-diacyl-sn-glycero-3-phosphate + ADP + H(+) [RHEA:10272]
Member: diacylglycerol kinase (ATP) (EC 2.7.1.107); ceramide kinase (EC 2.7.1.138); acylglycerol kinase (EC 2.7.1.94). Genes: Agk (CRYUND_R09437, A0A7K4LTR7)
  1,2-di-(9Z-octadecenoyl)-sn-glycerol + ATP = 1,2-di-(9Z-octadecenoyl)-sn-glycero-3-phosphate + ADP + H(+) [RHEA:40327]
  a 1,2-diacyl-sn-glycerol + ATP = a 1,2-diacyl-sn-glycero-3-phosphate + ADP + H(+) [RHEA:10272]
  a 1-acyl-sn-glycerol + ATP = a 1-acyl-sn-glycero-3-phosphate + ADP + H(+) [RHEA:33747]
  1-(5Z,8Z,11Z,14Z-eicosatetraenoyl)-sn-glycerol + ATP = 1-(5Z,8Z,11Z,14Z-eicosatetraenoyl)-sn-glycero-3-phosphate + ADP + H(+) [RHEA:43328]
  1-(9Z-octadecenoyl)-sn-glycerol + ATP = 1-(9Z-octadecenoyl)-sn-glycero-3-phosphate + ADP + H(+) [RHEA:41079]
  an N-acylsphing-4-enine + ATP = an N-acylsphing-4-enine 1-phosphate + ADP + H(+) [RHEA:17929]
  a 2-acylglycerol + ATP = a 2-acyl-sn-glycerol 3-phosphate + ADP + H(+) [RHEA:39847]
  1-hexadecanoyl-sn-glycerol + ATP = 1-hexadecanoyl-sn-glycero-3-phosphate + ADP + H(+) [RHEA:43308]
  N-(hexanoyl)sphing-4-enine + ATP = N-hexanoylsphing-4-enine 1-phosphate + ADP + H(+) [RHEA:43312]
  2-(5Z,8Z,11Z,14Z-eicosatetraenoyl)-glycerol + ATP = 2-(5Z,8Z,11Z,14Z-eicosatetraenoyl)-sn-glycero-3-phosphate + ADP + H(+) [RHEA:43316]
  a monoacylglycerol + ATP = a monoacyl-sn-glycero-3-phosphate + ADP + H(+) [RHEA:19293]
Member: diacylglycerol kinase (ATP) (EC 2.7.1.107); alkylglycerol kinase (EC 2.7.1.93). Genes: Dgkz (CRYUND_R00154, A0A7K4L1A4)
  1,2-di-(9Z-octadecenoyl)-sn-glycerol + ATP = 1,2-di-(9Z-octadecenoyl)-sn-glycero-3-phosphate + ADP + H(+) [RHEA:40327]
  a 1,2-diacyl-sn-glycerol + ATP = a 1,2-diacyl-sn-glycero-3-phosphate + ADP + H(+) [RHEA:10272]
  1-octadecanoyl-2-(5Z,8Z,11Z,14Z-eicosatetraenoyl)-sn-glycerol + ATP = 1-octadecanoyl-2-(5Z,8Z,11Z,14Z-eicosatetraenoyl)-sn-glycero-3-phosphate + ADP + H(+) [RHEA:40323]
  1,2-didecanoyl-sn-glycerol + ATP = 1,2-didecanoyl-sn-glycero-3-phosphate + ADP + H(+) [RHEA:43428]
  1-O-hexadecyl-2-acetyl-sn-glycerol + ATP = 1-O-hexadecyl-2-acetyl-sn-glycero-3-phosphate + ADP + H(+) [RHEA:41676]
  1-O-hexadecyl-sn-glycerol + ATP = 1-O-hexadecyl-sn-glycero-3-phosphate + ADP + H(+) [RHEA:41672]
  a 1-O-alkyl-sn-glycerol + ATP = a 1-O-alkyl-sn-glycero-3-phosphate + ADP + H(+) [RHEA:16937]
  1-O-alkyl-2-acyl-sn-glycerol + ATP = 1-O-alkyl-2-acyl-sn-glycero-3-phosphate + ADP + H(+) [RHEA:44072]
  1-O-hexadecyl-2-(9Z-octadecenoyl)-sn-glycerol + ATP = 1-O-hexadecyl-2-(9Z-octadecenoyl)-sn-glycero-3-phosphate + ADP + H(+) [RHEA:40407]
  1-O-hexadecyl-2-(5Z,8Z,11Z,14Z-eicosatetraenoyl)-sn-glycerol + ATP = 1-O-hexadecyl-2-(5Z,8Z,11Z,14Z-eicosatetraenoyl)-sn-glycero-3-phosphate + ADP + H(+) [RHEA:40403]
  1-hexadecanoyl-2-(9Z-octadecenoyl)-sn-glycerol + ATP = 1-hexadecanoyl-2-(9Z-octadecenoyl)-sn-glycero-3-phosphate + ADP + H(+) [RHEA:43416]
  1,2-di-(5Z,8Z,11Z,14Z)-eicosatetraenoyl-sn-glycerol + ATP = 1,2-di-(5Z,8Z,11Z,14Z)-eicosatetraenoyl-sn-glycero-3-phosphate + ADP + H(+) [RHEA:40351]
  1-hexadecanoyl-2-(5Z,8Z,11Z,14Z-eicosatetraenoyl)-sn-glycerol + ATP = 1-hexadecanoyl-2-(5Z,8Z,11Z,14Z-eicosatetraenoyl)-sn-glycero-3-phosphate + ADP + H(+) [RHEA:40335]
  1-eicosanoyl-2-(5Z,8Z,11Z,14Z)-eicosatetraenoyl-sn-glycerol + ATP = 1-eicosanoyl-2-(5Z,8Z,11Z,14Z)-eicosatetraenoyl-sn-glycero-3-phosphate + ADP + H(+) [RHEA:40331]
  1-(9Z-octadecenoyl)-2-hexadecanoyl-sn-glycerol + ATP = 1-(9Z)-octadecenoyl-2-hexadecanoyl-sn-glycero-3-phosphate + ADP + H(+) [RHEA:43420]
  1,2-ditetradecanoyl-sn-glycerol + ATP = 1,2-ditetradecanoyl-sn-glycero-3-phosphate + ADP + H(+) [RHEA:43444]
  1-octadecanoyl-2-(9Z-octadecenoyl)-sn-glycerol + ATP = 1-octadecanoyl-2-(9Z-octadecenoyl)-sn-glycero-3-phosphate + ADP + H(+) [RHEA:43424]
  1-octadecanoyl-2-(4Z,7Z,10Z,13Z,16Z,19Z-docosahexaenoyl)-sn-glycerol + ATP = 1-octadecanoyl-2-(4Z,7Z,10Z,13Z,16Z,19Z-docosahexaenoyl)-sn-glycero-3-phosphate + ADP + H(+) [RHEA:40359]
Member: diacylglycerol kinase (ATP) (EC 2.7.1.107). Genes: Dgke (CRYUND_R12033, A0A7K4LIL6)
  1,2-di-(9Z-octadecenoyl)-sn-glycerol + ATP = 1,2-di-(9Z-octadecenoyl)-sn-glycero-3-phosphate + ADP + H(+) [RHEA:40327]
  a 1,2-diacyl-sn-glycerol + ATP = a 1,2-diacyl-sn-glycero-3-phosphate + ADP + H(+) [RHEA:10272]
  1-octadecanoyl-2-(9Z,12Z)-octadecadienoyl-sn-glycerol + ATP = 1-octadecanoyl-2-(9Z,12Z-octadecadienoyl)-sn-glycero-3-phosphate + ADP + H(+) [RHEA:40339]
  1-hexadecanoyl-2-(5Z,8Z,11Z,14Z-eicosatetraenoyl)-sn-glycerol + ATP = 1-hexadecanoyl-2-(5Z,8Z,11Z,14Z-eicosatetraenoyl)-sn-glycero-3-phosphate + ADP + H(+) [RHEA:40335]
  1,2-di-(5Z,8Z,11Z,14Z)-eicosatetraenoyl-sn-glycerol + ATP = 1,2-di-(5Z,8Z,11Z,14Z)-eicosatetraenoyl-sn-glycero-3-phosphate + ADP + H(+) [RHEA:40351]
  1-eicosanoyl-2-(5Z,8Z,11Z,14Z)-eicosatetraenoyl-sn-glycerol + ATP = 1-eicosanoyl-2-(5Z,8Z,11Z,14Z)-eicosatetraenoyl-sn-glycero-3-phosphate + ADP + H(+) [RHEA:40331]
  1,2-di-(9Z,12Z-octadecadienoyl)-sn-glycerol + ATP = 1,2-di-(9Z,12Z-octadecadienoyl)-sn-glycero-3-phosphate + ADP + H(+) [RHEA:40355]
